Glycoside Hydrolase family GH13_46

CAZy family.
Mechanism: Retaining a
Clan: GH-H
3D Structure Status: ( β / α ) 8 barrel
Catalytic Nucleophile/Base: Asp (experimental)
Catalytic Proton Donor: Glu (experimental)
Note: New: many members have been assigned to subfamilies as described by Stam et al. (2006) Protein Eng Des Sel. 19, 555-562 (PMID: 17085431)

Activities (name, then the residues and bonds around the reacting bond, then the reactant):
EC 3.2.1.1: amylose endo-a-1,4-glucosidase aDGlcp 1,4 aDGlcp 1,4 aDGlcp 1,4 aDGlcp H2O
EC 3.2.1.54: cyclomaltodextrin endo-a-1,4-glucosidase aDGlcp 1,4 aDGlcp 1,4 aDGlcp 1,4 aDGlcp(cyclic) H2O
EC 3.2.1.135: pullulan exo-a-1,4-panosidase [(aDGlcp-1,6)aDGlcp 1,4 aDGlcp 1,4 aDGlcp 1,4 aDGlcp H2O
Characterized enzymes:
neopullulanase (BoSusA; BoGH13BSus; Bovatus_03809), EC 3.2.1.135 - Bacteroides ovatus ATCC 8483; GenBank ALJ48414.1
neopullulanase (SusA; BT3704; BT_3704), EC 3.2.1.135 - Bacteroides thetaiotaomicron VPI-5482; GenBank AAO78809.1; UniProt P71093, Q8A1G0; PDB 9FYZ
cyclomaltodextrin endo-α-1,4-glucosidase (CJA_0735) (Amy13E), EC 3.2.1.54 - Cellvibrio japonicus Ueda107; GenBank ACE83015.1; UniProt B3PK73
cyclomaltodextrinase (CDase; FspCMD), EC 3.2.1.54 - Flavobacterium sp. 92; GenBank CAD32957.1; UniProt Q8KKG0; PDB 1H3G, 3EDD, 3EDE, 3EDF, 3EDJ, 3EDK
α-glucanase (GH13C; P161_RS0117455), EC 3.2.1.54, 3.2.1.135 - Polaribacter sp. Hel_I_88; GenBank WP_026778170.1
neopullulanase, EC 3.2.1.1, 3.2.1.135 - Prevotella bivia; GenBank WP_036862728.1; UniProt A0A137T0X0
psychrophilic α-amylase, EC 3.2.1.1 - Pseudoalteromonas sp. 2-3; GenBank AHM24948.1; UniProt W8SKF6
α-amylase (AmyZ; ZPR_2816), EC 3.2.1.1 - Zunongwangia profunda SM-A87; GenBank ADF53136.1; UniProt D5BG23
cyclomaltodextrinase (RA.04;RA.04-1;AmyA), EC 3.2.1.54 - unidentified microorganism; GenBank CAJ19153.1; UniProt Q2YI50